# Asip
Organism: Rattus norvegicus
Protein name: Agouti-signaling protein

Receptors in cell-cell communication lists:
Atrn (Attractin): listed by ConnectomeDB2025; inferred from the human pair; PMID 11137996
Mc1r: listed by ConnectomeDB2025; inferred from the human pair; PMID 9058374
Mc2r: listed by ConnectomeDB2025; inferred from the human pair; PMID 9058374
Mc3r (Melanocortin receptor 3): listed by ConnectomeDB2025; inferred from the human pair; PMID 9058374
Mc4r (Melanocortin receptor 4): listed by ConnectomeDB2025; inferred from the human pair; PMID 9058374
Mc5r (Melanocortin receptor 5): listed by ConnectomeDB2025; inferred from the human pair; PMID 9058374